Glycine cleavage in Pseudosulfitobacter pseudonitzschiae SMR1

Genome GCF_002222635.1 (Alphaproteobacteria); 5 of 5 orthologous groups present.

- GcvP1, Glycine cleavage system protein P (pyridoxal-binding), N-terminal domain (COG0403; EC 1.4.4.2): SULPSESMR1_RS00430 (WP_089422049.1, 949 aa)
  N(6)-[(R)-lipoyl]-L-lysyl-[glycine-cleavage complex H protein] + glycine + H(+) = N(6)-[(R)-S(8)-aminomethyldihydrolipoyl]-L-lysyl-[glycine-cleavage complex H protein] + CO2
- GcvP2, Glycine cleavage system protein P (pyridoxal-binding), C-terminal domain (COG1003; EC 1.4.4.2): SULPSESMR1_RS00430 (WP_089422049.1, 949 aa)
  N(6)-[(R)-lipoyl]-L-lysyl-[glycine-cleavage complex H protein] + glycine + H(+) = N(6)-[(R)-S(8)-aminomethyldihydrolipoyl]-L-lysyl-[glycine-cleavage complex H protein] + CO2
- GcvT, Glycine cleavage system protein T (aminomethyltransferase) (COG0404; EC 2.1.2.10): SULPSESMR1_RS00420 (WP_089419055.1, 370 aa), SULPSESMR1_RS01530 (WP_089419241.1, 831 aa), SULPSESMR1_RS05060 (WP_089419837.1, 1006 aa), SULPSESMR1_RS08555 (WP_089422235.1, 806 aa), SULPSESMR1_RS08560 (WP_089420436.1, 805 aa), SULPSESMR1_RS12515 (WP_089421127.1, 977 aa), SULPSESMR1_RS14525 (WP_089421468.1, 815 aa), SULPSESMR1_RS14535 (WP_089421470.1, 815 aa), SULPSESMR1_RS21220 (WP_089423066.1, 953 aa), SULPSESMR1_RS24180 (WP_089423592.1, 814 aa)
  N(6)-[(R)-S(8)-aminomethyldihydrolipoyl]-L-lysyl-[protein] + (6S)-5,6,7,8-tetrahydrofolate = N(6)-[(R)-dihydrolipoyl]-L-lysyl-[protein] + (6R)-5,10-methylene-5,6,7,8-tetrahydrofolate + NH4(+)
- GcvH, Glycine cleavage system protein H (lipoate-binding) (COG0509): SULPSESMR1_RS00425 (WP_089419056.1, 119 aa)
- Lpd, Dihydrolipoyl dehydrogenase (COG1249; EC 1.8.1.4): SULPSESMR1_RS00085 (WP_089418994.1, 455 aa), SULPSESMR1_RS01900 (WP_089419310.1, 462 aa), SULPSESMR1_RS04105 (WP_089419678.1, 489 aa), SULPSESMR1_RS05540 (WP_089419917.1, 464 aa), SULPSESMR1_RS12635 (WP_089421147.1, 472 aa), SULPSESMR1_RS16460 (WP_089421849.1, 474 aa), SULPSESMR1_RS22595 (WP_089423324.1, 679 aa), SULPSESMR1_RS24115 (WP_089423579.1, 663 aa)
  N(6)-[(R)-dihydrolipoyl]-L-lysyl-[protein] + NAD(+) = N(6)-[(R)-lipoyl]-L-lysyl-[protein] + NADH + H(+)
